MapMan bin: Photosynthesis > photophosphorylation > photosystem II > photosynthetic acclimation > regulatory acetylation > lysine acetyltransferase (NSI)
Species: Sorghum bicolor
Database: MapMan bin assignment (PLAZA 5.0)
Identifier: 1.1.1.5.2.1
Parent bin: Photosynthesis > photophosphorylation > photosystem II > photosynthetic acclimation > regulatory acetylation

Genes assigned to this bin (1):
- LOC8064146 (serotonin N-acetyltransferase 1, chloroplastic)
